Organism: Nocardioides baekrokdamisoli. Proteins placed by automatic annotation (unreviewed entries).

Sub-pathway: UDP from UMP (UMPK route)
Step 1 of 1: UMP kinase (EC 2.7.4.22). Genes: pyrH (Back2_25160, A0A3G9J5F5)
  UMP + ATP = UDP + ADP [RHEA:24400]

Sub-pathway: CTP from UDP
Step 2 of 2: CTP synthase (glutamine hydrolyzing) (EC 6.3.4.2). Genes: pyrG (Back2_03420, A0A3G9IJ13)
  UTP + L-glutamine + ATP + H2O = CTP + L-glutamate + ADP + phosphate + 2 H(+) [RHEA:26426]
  UTP + NH4(+) + ATP = CTP + ADP + phosphate + 2 H(+) [RHEA:16597]
  L-glutamine + H2O = L-glutamate + NH4(+) [RHEA:15889]

Pathway: CTP biosynthesis via de novo pathway (pyrimidine metabolism) in Nocardioides baekrokdamisoli.
